beta-Lactam resistance - Acidovorax sacchari
KEGG pathway asah01501
Organism: Acidovorax sacchari (Prokaryotes > Bacteria > Betaproteobacteria > Acidovorax)
Projected from a reference pathway through KEGG orthologs, so not all of it need apply to this organism.
Only part of this genome's gene assignments is listed here.
Class: Human Diseases > Drug resistance: antimicrobial

## Interactions and regulation (reference wiring, genes placed by orthology)
  Key: -> activation, -| inhibition, => induced expression, =| repressed expression, --- binding, -+- dissociation, ..> indirect effect, -/- lost interaction, ... state change.
  UDPMurNAc(oyl-L-Ala-D-gamma-Glu-L-Lys-D-Ala-D-Ala) -| ampR
  nagZ -| ampR (indirect effect)
  blaOXA -| beta-Lactam antibiotics
  beta-Lactam antibiotics -| AVXHC19_10110 [mrcA]; mrdA; the complex of AVXHC19_27980 [adeA] + AVXHC19_25590 [tolC]
  blaBOR -| beta-Lactam antibiotics

## Genes
  nagZ (AVXHC19_12450): beta-N-acetylhexosaminidase [K01207; EC 3.2.1.52]
  AVXHC19_10110: penicillin-binding protein 1A [K05366; EC 2.4.99.28, 3.4.16.4]
  mrdA (AVXHC19_03840): penicillin-binding protein 2 [K05515; EC 3.4.16.4]
  AVXHC19_25590: TolC family outer membrane protein [K12340]
  blaBOR (AVXHC19_27730): class A beta-lactamase BOR-1 [K17836; EC 3.5.2.6]
  blaOXA (AVXHC19_17490): beta-lactamase class D [K17838; EC 3.5.2.6]
  ampR (AVXHC19_27740): LysR family transcriptional regulator, regulator of gene expression of beta-lactamase [K17850]
  AVXHC19_27980: efflux RND transporter periplasmic adaptor subunit [K18145]

## Modules complete in this genome
  Multidrug resistance, efflux pump AdeABC (M00649)
